A KEGG organism pathway
Organism: Minwuia sp. contig_746 (Prokaryotes > Bacteria > Alphaproteobacteria > Minwuia)
The steps and any description are KEGG's general ones. This genome's genes are matched to them by orthology.
Only part of this genome's gene assignments is listed here.

Reactions
  2-Maleylacetate => 3-Oxoadipate. 3-Oxoadipate + NAD+ <=> 2-Maleylacetate + NADH + H+ (R02988, EC 1.3.1.32). Catalysed by maleylacetate reductase: ACMVY4_08405, ACMVY4_14335.
  3-Oxoadipyl-CoA => Succinyl-CoA + Acetyl-CoA. Succinyl-CoA + Acetyl-CoA <=> CoA + 3-Oxoadipyl-CoA (R00829, EC 2.3.1.174). Catalysed by 3-oxoadipyl-CoA thiolase: pcaF (ACMVY4_19860).
  2-Maleylacetate => 3-Oxoadipate. 3-Oxoadipate + NADP+ <=> 2-Maleylacetate + NADPH + H+ (R02989, EC 1.3.1.32). Catalysed by maleylacetate reductase: ACMVY4_08405, ACMVY4_14335.
  3,4-Dihydroxybenzoate => 3-Carboxy-cis,cis-muconate. 3,4-Dihydroxybenzoate + Oxygen <=> 3-Carboxy-cis,cis-muconate (R01631, EC 1.13.11.3). Catalysed by protocatechuate 3,4-dioxygenase, alpha subunit: pcaG (ACMVY4_11205); protocatechuate 3,4-dioxygenase, beta subunit: pcaH (ACMVY4_11200).
  3-Carboxy-cis,cis-muconate => 2-Carboxy-2,5-dihydro-5-oxofuran-2-acetate. 2-Carboxy-2,5-dihydro-5-oxofuran-2-acetate <=> 3-Carboxy-cis,cis-muconate (R03307, EC 5.5.1.2). Catalysed by 3-carboxy-cis,cis-muconate cycloisomerase: ACMVY4_11210.
  2-Carboxy-2,5-dihydro-5-oxofuran-2-acetate <=> 2-Oxo-2,3-dihydrofuran-5-acetate. 2-Carboxy-2,5-dihydro-5-oxofuran-2-acetate <=> 2-Oxo-2,3-dihydrofuran-5-acetate + CO2 (R03470, EC 4.1.1.44). Catalysed by 4-carboxymuconolactone decarboxylase: pcaC (ACMVY4_11195).
  Acetoacetyl-CoA => Acetyl-CoA. 2 Acetyl-CoA <=> CoA + Acetoacetyl-CoA (R00238, EC 2.3.1.9). Catalysed by acetyl-CoA C-acetyltransferase: ACMVY4_04850, ACMVY4_05135, ACMVY4_21040.

The pathway described above: Benzoate degradation - Minwuia sp. contig_746
KEGG pathway minw00362
Class: Metabolism > Xenobiotics biodegradation and metabolism
